Organism: Zostera marina
Source: MapMan bin assignment (PLAZA 5.0)

Genes assigned to this bin (5):
Zosma01g03860, Zosma01g42310, Zosma02g04980, Zosma02g07050, Zosma05g07500

MapMan bin: Solute transport > primary active transport > V-type ATPase complex > membrane V0 subcomplex > subunit c
Identifier: 24.1.1.1.2
Parent bin: Solute transport > primary active transport > V-type ATPase complex > membrane V0 subcomplex
